Organism: Idiomarina loihiensis L2TR. Proteins placed by automatic annotation (unreviewed entries).

Member: apolipoprotein N-acyltransferase (EC 2.3.1.269). Genes: lnt (IL0945, Q5QYD3)
  N-terminal S-1,2-diacyl-sn-glyceryl-L-cysteinyl-[lipoprotein] + a glycerophospholipid = N-acyl-S-1,2-diacyl-sn-glyceryl-L-cysteinyl-[lipoprotein] + a 2-acyl-sn-glycero-3-phospholipid + H(+) [RHEA:48228]

Pathway: lipoprotein biosynthesis (N-acyl transfer) (protein modification) in Idiomarina loihiensis L2TR.
